# Protein translocation > chloroplast > inner envelope TIC translocation system > AAA-ATPase motor complex > malate dehydrogenase component

Organism: Asparagus officinalis
Source: MapMan bin assignment (PLAZA 5.0)

Genes assigned to this bin (2):
- evm.TU.AsparagusV1_03.26.V1.1
- evm.TU.AsparagusV1_08.2438.V1.1

Identifier: 23.1.3.4.3
Parent bin: Protein translocation > chloroplast > inner envelope TIC translocation system > AAA-ATPase motor complex
